One carbon pool by folate - Malaciobacter mytili
KEGG pathway amyt00670
Organism: Malaciobacter mytili (Prokaryotes > Bacteria > Campylobacterota > Malaciobacter)
Genes are placed on KEGG's reference pathway by orthology. The organism may not use every step.
Class: Metabolism > Metabolism of cofactors and vitamins

C1-unit interconversion, prokaryotes (module M00140, partly present)
1. Tetrahydrofolate <=> 5,10-Methylenetetrahydrofolate. 5,10-Methylenetetrahydrofolate + Glycine + H2O <=> Tetrahydrofolate + L-Serine (R00945, EC 2.1.2.1). Catalysed by glycine hydroxymethyltransferase: glyA2 (AMYT_0041), glyA1 (AMYT_0856).
2. 5,10-Methylenetetrahydrofolate <=> 5,10-Methenyltetrahydrofolate. 5,10-Methylenetetrahydrofolate + NADP+ <=> 5,10-Methenyltetrahydrofolate + NADPH (R01220, EC 1.5.1.5). Catalysed by methylenetetrahydrofolate dehydrogenase (NADP+) / methenyltetrahydrofolate cyclohydrolase: folD (AMYT_0836).
3. 5,10-Methenyltetrahydrofolate <=> 10-Formyltetrahydrofolate. 5,10-Methenyltetrahydrofolate + H2O <=> 10-Formyltetrahydrofolate + H+ (R01655, EC 3.5.4.9). Catalysed by methylenetetrahydrofolate dehydrogenase (NADP+) / methenyltetrahydrofolate cyclohydrolase: folD.
4. 10-Formyltetrahydrofolate <=> Tetrahydrofolate. Reaction R00943. No gene is listed for this step.

Further reactions
- L-Methionine => S-Adenosyl-L-methionine. Orthophosphate + Diphosphate + S-Adenosyl-L-methionine <=> ATP + L-Methionine + H2O (R00177, EC 2.5.1.6). Catalysed by S-adenosylmethionine synthetase: metK1 (AMYT_0557), metK2 (AMYT_2394).
- 5-Methyltetrahydrofolate <=> Tetrahydrofolate. 5-Methyltetrahydrofolate + L-Homocysteine <=> Tetrahydrofolate + L-Methionine (R00946, EC 2.1.1.13). Catalysed by 5-methyltetrahydrofolate--homocysteine methyltransferase: metH (AMYT_0170).
- 5,10-Methylenetetrahydrofolate <=> Dihydrofolate. dUMP + 5,10-Methylenetetrahydrofolate <=> Dihydrofolate + dTMP (R02101, EC 2.1.1.45). Catalysed by thymidylate synthase: thyA (AMYT_2380).
- Dihydrofolate <=> Tetrahydrofolate. Tetrahydrofolate + NAD+ <=> Dihydrofolate + NADH + H+ (R00936, EC 1.5.1.3). Catalysed by dihydrofolate reductase: folA (AMYT_2379).
- Dihydrofolate <=> Tetrahydrofolate. Tetrahydrofolate + NADP+ <=> Dihydrofolate + NADPH + H+ (R00939, EC 1.5.1.3). Catalysed by dihydrofolate reductase: folA.
- Folinic acid => 5,10-Methenyltetrahydrofolate. ATP + Folinic acid + H+ <=> ADP + Orthophosphate + 5,10-Methenyltetrahydrofolate (R02301, EC 6.3.3.2). Catalysed by 5-formyltetrahydrofolate cyclo-ligase: fau (AMYT_1829).
- 5,10-Methenyltetrahydrofolate => Tetrahydrofolate. 5'-Phosphoribosylglycinamide + 5,10-Methenyltetrahydrofolate + H2O <=> 5'-Phosphoribosyl-N-formylglycinamide + Tetrahydrofolate (R04326, EC 2.1.2.2). Catalysed by phosphoribosylglycinamide formyltransferase 1: purN (AMYT_2776).
- 10-Formyltetrahydrofolate => Tetrahydrofolate. 10-Formyltetrahydrofolate + H2O <=> Formate + Tetrahydrofolate (R00944, EC 3.5.1.10). Catalysed by formyltetrahydrofolate deformylase: purU (AMYT_1584).
- 10-Formyltetrahydrofolate <=> Tetrahydrofolate. 10-Formyltetrahydrofolate + 5'-Phosphoribosylglycinamide <=> Tetrahydrofolate + 5'-Phosphoribosyl-N-formylglycinamide (R04325, EC 2.1.2.2). Catalysed by phosphoribosylglycinamide formyltransferase 1: purN.
- 10-Formyltetrahydrofolate <=> Tetrahydrofolate. 10-Formyltetrahydrofolate + 1-(5'-Phosphoribosyl)-5-amino-4-imidazolecarboxamide <=> Tetrahydrofolate + 1-(5'-Phosphoribosyl)-5-formamido-4-imidazolecarboxamide (R04560, EC 2.1.2.3). Catalysed by phosphoribosylaminoimidazolecarboxamide formyltransferase / IMP cyclohydrolase: purH (AMYT_2097).
- Folate => Tetrahydrofolate. Tetrahydrofolate + 2 NAD+ <=> Folate + 2 NADH + 2 H+ (R00937, EC 1.5.1.3). Catalysed by dihydrofolate reductase: folA.
- Folate => Tetrahydrofolate. Tetrahydrofolate + 2 NADP+ <=> Folate + 2 NADPH + 2 H+ (R00940, EC 1.5.1.3). Catalysed by dihydrofolate reductase: folA.
- Folate <=> Dihydrofolate. Dihydrofolate + NAD+ <=> Folate + NADH + H+ (R02235, EC 1.5.1.3). Catalysed by dihydrofolate reductase: folA.
- Folate <=> Dihydrofolate. Dihydrofolate + NADP+ <=> Folate + NADPH + H+ (R02236, EC 1.5.1.3). Catalysed by dihydrofolate reductase: folA.

Other genes on the map
- lpdA (AMYT_1800): pyruvate dehydrogenase multienzyme complex, E3 component dihydrolipoyl dehydrogenase [K00382; EC 1.8.1.4]
